Triacylglycerol biosynthesis in Mytilus coruscus

Class: Glycerolipid metabolism. Proteins placed by automatic annotation (unreviewed entries).

Member: diacylglycerol O-acyltransferase (EC 2.3.1.20); long-chain-alcohol O-fatty-acyltransferase (EC 2.3.1.75). Genes: MCOR_9815 (A0A6J8AP59)
  an acyl-CoA + a 1,2-diacyl-sn-glycerol = a triacyl-sn-glycerol + CoA [RHEA:10868]
  a long chain fatty alcohol + a fatty acyl-CoA = a long-chain alcohol wax ester + CoA [RHEA:38443]
